Pathway: Propanoate metabolism - Remersonia thermophila
KEGG pathway rthe00640
Organism: Remersonia thermophila (Eukaryotes > Fungi > Ascomycetes > Sordariomycetes)
Derived from the reference map by orthology, which does not show that the pathway is active here.
Class: Metabolism > Carbohydrate metabolism

[Malonate semialdehyde pathway, propanoyl-CoA => acetyl-CoA (module M00013, partly present)]
1) Propanoyl-CoA <=> Propenoyl-CoA. Reaction R04432 or R12356. No gene is listed for this step.
2) Propenoyl-CoA <=> 3-Hydroxypropionyl-CoA. 3-Hydroxypropionyl-CoA <=> Propenoyl-CoA + H2O (R03045, EC 4.2.1.17, 4.2.1.-). Catalysed by enoyl-CoA hydratase: VTJ83DRAFT_1192 (98121968); multifunctional beta-oxidation protein: VTJ83DRAFT_4181 (98125286).
3) 3-Hydroxypropionyl-CoA => 3-Hydroxypropanoate. 3-Hydroxypropanoate + CoA <=> 3-Hydroxypropionyl-CoA + H2O (R03158, EC 3.1.2.4). Catalysed by 3-hydroxyisobutyryl-CoA hydrolase: VTJ83DRAFT_3448 (98124471).
4) 3-Hydroxypropanoate <=> 3-Oxopropanoate. 3-Hydroxypropanoate + NAD+ <=> 3-Oxopropanoate + NADH + H+ (R01608, EC 1.1.1.59). Catalysed by 3-hydroxyisobutyrate/3-hydroxypropionate dehydrogenase: VTJ83DRAFT_4567 (98125714).
5) 3-Oxopropanoate => Acetyl-CoA. 3-Oxopropanoate + CoA + NAD+ <=> Acetyl-CoA + CO2 + NADH + H+ (R00705, EC 1.2.1.18, 1.2.1.27). Catalysed by malonate-semialdehyde dehydrogenase (acetylating) / methylmalonate-semialdehyde dehydrogenase: VTJ83DRAFT_585 (98127139). Alternatively: 3-Oxopropanoate + CoA + NADP+ <=> Acetyl-CoA + CO2 + NADPH + H+ (R00706, EC 1.2.1.18). Catalysed by malonate-semialdehyde dehydrogenase (acetylating) / methylmalonate-semialdehyde dehydrogenase: VTJ83DRAFT_585.

[Further reactions]
  2-Methylcitrate => (Z)-But-2-ene-1,2,3-tricarboxylate. 2-Methylcitrate <=> (Z)-But-2-ene-1,2,3-tricarboxylate + H2O (R04424, EC 4.2.1.79). Catalysed by 2-methylcitrate dehydratase: VTJ83DRAFT_1739 (98122575).
  (2S,3R)-3-Hydroxybutane-1,2,3-tricarboxylate <=> Succinate. (2S,3R)-3-Hydroxybutane-1,2,3-tricarboxylate <=> Pyruvate + Succinate (R00409, EC 4.1.3.30). Catalysed by isocitrate/methylisocitrate lyase: VTJ83DRAFT_1520 (98122333), VTJ83DRAFT_3564 (98124600).
  Propanoyl-CoA <=> Propionyladenylate. Propionyladenylate + CoA <=> AMP + Propanoyl-CoA (R00926, EC 6.2.1.1, 6.2.1.17). Catalysed by acetyl-CoA synthetase: VTJ83DRAFT_6621 (98127997); propionyl-CoA synthetase: VTJ83DRAFT_7207 (98128648).
  Propionyladenylate <=> Propanoate. ATP + Propanoate <=> Diphosphate + Propionyladenylate (R01354, EC 6.2.1.1, 6.2.1.17). Catalysed by acetyl-CoA synthetase: VTJ83DRAFT_6621; propionyl-CoA synthetase: VTJ83DRAFT_7207.
  Thiamin diphosphate + 2-Oxobutanoate => 2-(alpha-Hydroxypropyl)thiamine diphosphate. 2-Oxobutanoate + Thiamin diphosphate <=> 2-(alpha-Hydroxypropyl)thiamine diphosphate + CO2 (R10996, EC 1.2.4.4). Catalysed by 2-oxoisovalerate dehydrogenase E1 component subunit alpha: VTJ83DRAFT_7124 (98128556); 2-oxoisovalerate dehydrogenase E1 component subunit beta: VTJ83DRAFT_7302 (98128754).
  2-(alpha-Hydroxypropyl)thiamine diphosphate + Enzyme N6-(lipoyl)lysine <=> Enzyme N6-(S-propyldihydrolipoyl)lysine + Thiamin diphosphate (R10997, EC 1.2.4.4). Catalysed by 2-oxoisovalerate dehydrogenase E1 component subunit alpha: VTJ83DRAFT_7124; 2-oxoisovalerate dehydrogenase E1 component subunit beta: VTJ83DRAFT_7302.
  Enzyme N6-(S-propyldihydrolipoyl)lysine => Enzyme N6-(dihydrolipoyl)lysine + Propanoyl-CoA. Propanoyl-CoA + Enzyme N6-(dihydrolipoyl)lysine <=> CoA + Enzyme N6-(S-propyldihydrolipoyl)lysine (R10998, EC 2.3.1.168). Catalysed by 2-oxoisovalerate dehydrogenase E2 component (dihydrolipoyl transacylase): VTJ83DRAFT_2005 (98122872).
  Enzyme N6-(dihydrolipoyl)lysine => Enzyme N6-(lipoyl)lysine. Enzyme N6-(dihydrolipoyl)lysine + NAD+ <=> Enzyme N6-(lipoyl)lysine + NADH + H+ (R07618, EC 1.8.1.4). Catalysed by dihydrolipoyl dehydrogenase: VTJ83DRAFT_2978 (98123951).
  Propanoate <=> Propanoyl phosphate. ATP + Propanoate <=> ADP + Propanoyl phosphate (R01353, EC 2.7.2.1). Catalysed by acetate kinase: VTJ83DRAFT_2043 (98122914).
  beta-Alanine <=> 3-Oxopropanoate. beta-Alanine + 2-Oxoglutarate <=> 3-Oxopropanoate + L-Glutamate (R00908, EC 2.6.1.19). Catalysed by 4-aminobutyrate aminotransferase / (S)-3-amino-2-methylpropionate transaminase: VTJ83DRAFT_2500 (98123422).
  Acetyl-CoA => Malonyl-CoA. ATP + Acetyl-CoA + HCO3- <=> ADP + Orthophosphate + Malonyl-CoA (R00742, EC 6.4.1.2). Catalysed by acetyl-CoA carboxylase / biotin carboxylase 1: VTJ83DRAFT_2739 (98123686).
  (S)-Methylmalonate semialdehyde => Propanoyl-CoA. (S)-Methylmalonate semialdehyde + CoA + NAD+ <=> Propanoyl-CoA + CO2 + NADH + H+ (R00935, EC 1.2.1.27). Catalysed by malonate-semialdehyde dehydrogenase (acetylating) / methylmalonate-semialdehyde dehydrogenase: VTJ83DRAFT_585.
  Succinate <=> Succinyl-CoA. GTP + Succinate + CoA <=> GDP + Orthophosphate + Succinyl-CoA (R00432, EC 6.2.1.4). Catalysed by succinyl-CoA synthetase alpha subunit: VTJ83DRAFT_3778 (98124837); succinyl-CoA synthetase beta subunit: VTJ83DRAFT_6589 (98127960).
  2-Hydroxybutanoic acid <=> 2-Oxobutanoate. 2-Hydroxybutanoic acid + NAD+ <=> 2-Oxobutanoate + NADH + H+ (R01000, EC 1.1.1.27). Catalysed by L-lactate dehydrogenase: VTJ83DRAFT_737 (98128828).
